Organism: Eragrostis tef
Source: PlantRegMap (part 1 of 4)
Method: promoter motif matches that lie in conserved elements or pass the FunTFBS conservation filter

Targets with a functional binding site (FunTFBS) (344):
maker-scaffold756-snap-gene-0.46, maker-scaffold8886-snap-gene-0.25, maker-scaffold231-augustus-gene-2.43, maker-scaffold3590-snap-gene-0.37, maker-scaffold7642-snap-gene-0.9, maker-scaffold17-snap-gene-1.49, augustus_masked-scaffold11803-abinit-gene-0.3, maker-scaffold754-snap-gene-0.33, snap_masked-scaffold5298-abinit-gene-0.14, maker-scaffold4122-snap-gene-1.47, maker-scaffold7700-augustus-gene-0.28, snap_masked-scaffold19415-abinit-gene-0.2, snap_masked-scaffold416-abinit-gene-1.16, maker-scaffold547-augustus-gene-0.16, maker-scaffold7631-snap-gene-1.38, maker-scaffold3178-augustus-gene-0.20, maker-scaffold7598-snap-gene-0.38, maker-scaffold9442-augustus-gene-0.39, maker-scaffold8032-snap-gene-1.29, maker-scaffold3871-augustus-gene-0.4, snap_masked-scaffold3626-abinit-gene-0.29, augustus_masked-scaffold4351-abinit-gene-0.7, snap_masked-scaffold827-abinit-gene-1.8, augustus_masked-scaffold4033-abinit-gene-0.8, augustus_masked-scaffold10720-abinit-gene-0.8,
maker-scaffold2217-snap-gene-0.39, maker-scaffold510-snap-gene-0.20, maker-scaffold5659-snap-gene-0.44, maker-scaffold3685-augustus-gene-1.44, maker-scaffold5659-augustus-gene-0.38, maker-scaffold3938-augustus-gene-0.15, maker-scaffold3668-augustus-gene-1.40, maker-scaffold854-augustus-gene-0.36, maker-scaffold263-snap-gene-0.51, maker-scaffold5383-augustus-gene-0.39, maker-scaffold38-snap-gene-0.30, maker-scaffold3801-augustus-gene-0.11, maker-scaffold2812-snap-gene-0.23, snap_masked-scaffold5347-abinit-gene-1.14, maker-scaffold111-augustus-gene-0.28, maker-scaffold2910-snap-gene-1.51, maker-scaffold674-snap-gene-0.28, maker-scaffold3641-augustus-gene-0.22, snap_masked-scaffold1832-abinit-gene-0.21, augustus_masked-scaffold1156-abinit-gene-0.4, snap_masked-scaffold8285-abinit-gene-0.20, augustus_masked-scaffold955-abinit-gene-1.11, maker-scaffold305-snap-gene-0.27, snap_masked-scaffold4725-abinit-gene-1.21, maker-scaffold1996-snap-gene-0.30,
maker-scaffold2746-snap-gene-0.34, maker-scaffold926-augustus-gene-1.14, maker-scaffold4654-snap-gene-0.30, maker-scaffold3522-augustus-gene-1.54, maker-scaffold4278-augustus-gene-1.49, maker-scaffold4548-augustus-gene-0.36, maker-scaffold9182-augustus-gene-0.42, augustus_masked-scaffold5278-abinit-gene-0.1, snap_masked-scaffold1911-abinit-gene-0.26, maker-scaffold2301-snap-gene-2.53, maker-scaffold9475-snap-gene-0.19, maker-scaffold2426-snap-gene-1.49, maker-scaffold4805-augustus-gene-0.33, snap_masked-scaffold2739-abinit-gene-0.14, augustus_masked-scaffold214-abinit-gene-0.10, maker-scaffold1889-snap-gene-1.28, augustus_masked-scaffold3306-abinit-gene-1.9, maker-scaffold1033-augustus-gene-0.28, maker-scaffold2822-snap-gene-0.42, maker-scaffold20465-augustus-gene-0.8, maker-scaffold786-snap-gene-0.34, maker-scaffold15458-augustus-gene-0.10, snap_masked-scaffold7119-abinit-gene-0.8, maker-scaffold3483-augustus-gene-1.26, maker-scaffold3411-snap-gene-0.27,
snap_masked-scaffold9912-abinit-gene-0.10, augustus_masked-scaffold3809-abinit-gene-0.6, maker-scaffold3763-snap-gene-1.46, maker-scaffold11270-augustus-gene-0.32, maker-scaffold1618-snap-gene-0.27, maker-scaffold756-snap-gene-3.47, maker-scaffold3323-snap-gene-1.58, maker-scaffold390-augustus-gene-2.52, snap_masked-scaffold11489-abinit-gene-0.4, augustus_masked-scaffold1007-abinit-gene-1.4, maker-scaffold3667-augustus-gene-0.12, maker-scaffold7921-augustus-gene-1.46, maker-scaffold5295-snap-gene-0.13, maker-scaffold2209-snap-gene-1.55, maker-scaffold210-snap-gene-1.19, maker-scaffold3207-augustus-gene-0.23, maker-scaffold10768-snap-gene-0.19, maker-scaffold2522-augustus-gene-0.26, augustus_masked-scaffold389-abinit-gene-1.1, maker-scaffold1280-augustus-gene-0.30, maker-scaffold271-augustus-gene-0.27, maker-scaffold1300-augustus-gene-0.37, maker-scaffold1303-snap-gene-0.41, maker-scaffold8-augustus-gene-0.44, maker-scaffold2224-augustus-gene-0.33,
maker-scaffold5373-augustus-gene-1.37, maker-scaffold738-snap-gene-2.54, maker-scaffold13964-snap-gene-0.19, snap_masked-scaffold7293-abinit-gene-0.5, maker-scaffold7595-snap-gene-0.26, maker-scaffold1325-augustus-gene-2.6, augustus_masked-scaffold2227-abinit-gene-1.1, maker-scaffold8330-augustus-gene-0.6, maker-scaffold462-augustus-gene-0.25, maker-scaffold5674-augustus-gene-0.29, maker-scaffold1052-snap-gene-1.57, maker-scaffold2910-augustus-gene-1.45, augustus_masked-scaffold1663-abinit-gene-0.0, maker-scaffold11386-augustus-gene-0.10, maker-scaffold1314-snap-gene-4.56, maker-scaffold4271-snap-gene-0.28, maker-scaffold4509-snap-gene-0.35, maker-scaffold1489-augustus-gene-0.32, maker-scaffold6628-snap-gene-0.17, maker-scaffold3306-augustus-gene-0.32, maker-scaffold1297-augustus-gene-0.43, maker-scaffold8012-augustus-gene-1.42, augustus_masked-scaffold711-abinit-gene-0.9, maker-scaffold10453-augustus-gene-0.43, augustus_masked-scaffold9092-abinit-gene-0.12,
maker-scaffold5555-snap-gene-0.12, snap_masked-scaffold7591-abinit-gene-1.18, maker-scaffold5897-snap-gene-1.18, maker-scaffold2811-snap-gene-0.35, snap_masked-scaffold5245-abinit-gene-0.21, snap_masked-scaffold1334-abinit-gene-0.25, maker-scaffold3190-augustus-gene-0.24, maker-scaffold12892-snap-gene-0.44, maker-scaffold3091-augustus-gene-2.29, maker-scaffold2118-augustus-gene-0.24, maker-scaffold9365-snap-gene-0.45, maker-scaffold1405-augustus-gene-1.45, maker-scaffold489-augustus-gene-2.51, maker-scaffold5125-augustus-gene-0.23, augustus_masked-scaffold1839-abinit-gene-0.3, maker-scaffold4897-snap-gene-0.28, augustus_masked-scaffold5337-abinit-gene-0.0, maker-scaffold110-snap-gene-0.25, snap_masked-scaffold4168-abinit-gene-0.14, snap_masked-scaffold217-abinit-gene-2.21, maker-scaffold1115-augustus-gene-0.31, maker-scaffold18403-snap-gene-0.25, maker-scaffold1346-augustus-gene-1.45, maker-scaffold1281-augustus-gene-1.39, maker-scaffold1979-augustus-gene-1.23,
maker-scaffold6642-augustus-gene-0.31, maker-scaffold34-augustus-gene-0.20, snap_masked-scaffold2658-abinit-gene-0.15, maker-scaffold3571-snap-gene-1.42, maker-scaffold461-augustus-gene-2.31, maker-scaffold5275-snap-gene-0.41, maker-scaffold3889-augustus-gene-1.18, maker-scaffold5408-augustus-gene-0.32, maker-scaffold1525-snap-gene-0.13, maker-scaffold6629-augustus-gene-0.4, augustus_masked-scaffold10898-abinit-gene-0.7, maker-scaffold8462-snap-gene-1.34, snap_masked-scaffold1182-abinit-gene-0.22, maker-scaffold2264-snap-gene-0.52, augustus_masked-scaffold1586-abinit-gene-0.8, snap_masked-scaffold740-abinit-gene-0.13, maker-scaffold857-snap-gene-0.29, maker-scaffold2488-snap-gene-1.13, maker-scaffold4380-snap-gene-2.33, maker-scaffold979-augustus-gene-0.43, snap_masked-scaffold620-abinit-gene-0.10, maker-scaffold3542-augustus-gene-0.17, maker-scaffold5125-snap-gene-0.25, maker-scaffold4978-snap-gene-0.33, maker-scaffold643-snap-gene-1.52,
maker-scaffold6219-snap-gene-0.44, augustus_masked-scaffold3820-abinit-gene-0.11, maker-scaffold10080-augustus-gene-0.41, maker-scaffold6628-snap-gene-0.15, maker-scaffold4829-augustus-gene-0.47, maker-scaffold4435-augustus-gene-0.37, maker-scaffold7069-augustus-gene-1.40, maker-scaffold671-augustus-gene-0.25, maker-scaffold762-augustus-gene-1.35, maker-scaffold630-snap-gene-3.44, maker-scaffold1402-augustus-gene-0.41, maker-scaffold1027-snap-gene-1.52, snap_masked-scaffold3399-abinit-gene-0.6, snap_masked-scaffold2894-abinit-gene-0.15, snap_masked-scaffold2894-abinit-gene-0.16, snap_masked-scaffold1945-abinit-gene-0.29, maker-scaffold4190-augustus-gene-0.24, maker-scaffold3420-augustus-gene-0.35, maker-scaffold3942-augustus-gene-1.38, maker-scaffold10341-augustus-gene-0.11, maker-scaffold4952-augustus-gene-0.37, maker-scaffold6031-snap-gene-0.68, maker-scaffold1280-augustus-gene-0.33, maker-scaffold1820-snap-gene-0.45, snap_masked-scaffold2466-abinit-gene-0.15,
maker-scaffold6624-augustus-gene-0.18, maker-scaffold5703-snap-gene-0.12, maker-scaffold8058-augustus-gene-0.10, maker-scaffold263-augustus-gene-0.48, augustus_masked-scaffold3642-abinit-gene-0.6, maker-scaffold3748-snap-gene-0.11, maker-scaffold5884-augustus-gene-1.36, maker-scaffold1824-snap-gene-0.49, maker-scaffold13567-augustus-gene-0.16, maker-scaffold811-augustus-gene-0.31, maker-scaffold2932-augustus-gene-0.35, augustus_masked-scaffold7500-abinit-gene-0.3, snap_masked-scaffold613-abinit-gene-1.12, maker-scaffold2397-augustus-gene-1.37, maker-scaffold2-snap-gene-1.29, maker-scaffold8018-snap-gene-0.36, augustus_masked-scaffold323-abinit-gene-0.3, maker-scaffold2112-snap-gene-2.34, maker-scaffold1669-snap-gene-1.26, maker-scaffold1372-snap-gene-1.52, maker-scaffold6969-snap-gene-1.38, maker-scaffold653-augustus-gene-1.13, maker-scaffold1237-snap-gene-0.11, maker-scaffold2239-snap-gene-0.14, augustus_masked-scaffold4239-abinit-gene-0.5,
maker-scaffold7156-augustus-gene-0.44, maker-scaffold4585-augustus-gene-2.15, maker-scaffold3809-augustus-gene-0.26, snap_masked-scaffold1905-abinit-gene-0.25, maker-scaffold2914-augustus-gene-1.53, augustus_masked-scaffold225-abinit-gene-0.0, maker-scaffold2640-augustus-gene-0.43, maker-scaffold8262-snap-gene-0.37, maker-scaffold4275-augustus-gene-0.15, maker-scaffold8505-snap-gene-0.28, snap_masked-scaffold4977-abinit-gene-0.29, maker-scaffold1327-snap-gene-0.29, maker-scaffold4394-snap-gene-0.28, maker-scaffold4271-augustus-gene-0.24, maker-scaffold2307-snap-gene-1.50, snap_masked-scaffold6862-abinit-gene-0.12, maker-scaffold5214-augustus-gene-0.32, maker-scaffold356-augustus-gene-1.33, maker-scaffold231-augustus-gene-2.40, maker-scaffold269-augustus-gene-0.41, maker-scaffold2107-snap-gene-0.29, maker-scaffold9042-augustus-gene-0.36, augustus_masked-scaffold1934-abinit-gene-1.14, maker-scaffold4802-snap-gene-1.35, maker-scaffold6382-augustus-gene-0.21,
maker-scaffold2244-augustus-gene-4.44, maker-scaffold750-snap-gene-1.46, maker-scaffold3395-augustus-gene-1.18, maker-scaffold5542-snap-gene-0.9, maker-scaffold9319-augustus-gene-1.15, maker-scaffold6445-augustus-gene-0.33, maker-scaffold461-augustus-gene-0.39, maker-scaffold9736-augustus-gene-0.7, maker-scaffold6079-augustus-gene-0.19, maker-scaffold783-augustus-gene-2.23, maker-scaffold5297-augustus-gene-0.39, maker-scaffold3195-snap-gene-0.9, maker-scaffold396-augustus-gene-2.19, maker-scaffold389-augustus-gene-1.40, maker-scaffold141-snap-gene-0.42, augustus_masked-scaffold3116-abinit-gene-2.7, maker-scaffold324-augustus-gene-1.29, maker-scaffold1389-snap-gene-0.42, maker-scaffold4919-augustus-gene-0.43, maker-scaffold1996-snap-gene-2.42, maker-scaffold1113-snap-gene-0.34, maker-scaffold4564-snap-gene-0.44, augustus_masked-scaffold313-abinit-gene-0.6, maker-scaffold1992-augustus-gene-0.24, maker-scaffold5795-augustus-gene-0.36,
maker-scaffold2368-snap-gene-1.50, maker-scaffold3198-augustus-gene-0.15, maker-scaffold10781-snap-gene-0.16, maker-scaffold346-augustus-gene-1.31, augustus_masked-scaffold6969-abinit-gene-1.0, maker-scaffold6934-snap-gene-0.22, maker-scaffold2834-augustus-gene-0.27, maker-scaffold10630-augustus-gene-0.36, maker-scaffold3635-augustus-gene-0.25, snap_masked-scaffold4349-abinit-gene-2.35, snap_masked-scaffold3715-abinit-gene-0.18, maker-scaffold3204-snap-gene-0.38, maker-scaffold664-augustus-gene-0.25, maker-scaffold941-augustus-gene-0.38, maker-scaffold3161-snap-gene-0.57, maker-scaffold3379-augustus-gene-0.26, maker-scaffold942-snap-gene-0.32, maker-scaffold2400-snap-gene-1.45, maker-scaffold5565-augustus-gene-1.14, snap_masked-scaffold6707-abinit-gene-1.15, maker-scaffold1832-snap-gene-1.44, maker-scaffold8934-snap-gene-1.38, maker-scaffold2226-augustus-gene-0.14, augustus_masked-scaffold4523-abinit-gene-0.12, maker-scaffold3284-snap-gene-0.31,
maker-scaffold100-augustus-gene-0.37, maker-scaffold8012-snap-gene-1.45, maker-scaffold1104-snap-gene-1.40, maker-scaffold711-augustus-gene-0.31, maker-scaffold1898-augustus-gene-0.42, maker-scaffold520-snap-gene-2.48, maker-scaffold389-augustus-gene-0.43, maker-scaffold3712-snap-gene-0.24, maker-scaffold329-augustus-gene-0.19, maker-scaffold5298-augustus-gene-0.29, maker-scaffold8087-snap-gene-0.30, maker-scaffold1726-augustus-gene-0.24, augustus_masked-scaffold603-abinit-gene-1.5, maker-scaffold7841-augustus-gene-0.12, augustus_masked-scaffold9560-abinit-gene-0.7, maker-scaffold2546-augustus-gene-0.22, maker-scaffold14489-snap-gene-0.28, maker-scaffold1940-augustus-gene-1.16, maker-scaffold850-augustus-gene-0.23, maker-scaffold4977-snap-gene-1.30, maker-scaffold3223-augustus-gene-2.50, augustus_masked-scaffold4452-abinit-gene-2.2, augustus_masked-scaffold1302-abinit-gene-0.4, maker-scaffold1798-snap-gene-0.53, maker-scaffold1083-augustus-gene-0.24,
maker-scaffold6642-augustus-gene-0.35, maker-scaffold1281-augustus-gene-0.34, snap_masked-scaffold1911-abinit-gene-0.14, maker-scaffold51-snap-gene-1.62, maker-scaffold2585-augustus-gene-0.33, augustus_masked-scaffold7924-abinit-gene-0.7, snap_masked-scaffold3634-abinit-gene-0.31, maker-scaffold2525-snap-gene-0.41, maker-scaffold2019-augustus-gene-1.16, augustus_masked-scaffold11605-abinit-gene-0.6, maker-scaffold7284-augustus-gene-1.23, snap_masked-scaffold4837-abinit-gene-0.5, maker-scaffold1235-snap-gene-1.14, maker-scaffold3368-snap-gene-1.42, maker-scaffold7097-augustus-gene-0.11, maker-scaffold1376-augustus-gene-1.33, maker-scaffold2504-snap-gene-1.23, snap_masked-scaffold2738-abinit-gene-0.26, maker-scaffold1850-snap-gene-1.47

Targets with a motif in a conserved element (2649):
maker-scaffold190-snap-gene-3.22, maker-scaffold10839-snap-gene-0.27, maker-scaffold1753-augustus-gene-0.31, maker-scaffold1906-snap-gene-3.44, maker-scaffold977-snap-gene-0.36, maker-scaffold409-augustus-gene-0.36, maker-scaffold3081-snap-gene-1.22, maker-scaffold345-snap-gene-0.28, maker-scaffold9726-augustus-gene-0.12, snap_masked-scaffold1219-abinit-gene-1.38, maker-scaffold3880-augustus-gene-0.27, maker-scaffold3378-augustus-gene-1.39, maker-scaffold7505-augustus-gene-0.36, maker-scaffold13376-snap-gene-0.10, maker-scaffold4789-augustus-gene-0.21, maker-scaffold4194-snap-gene-2.39, augustus_masked-scaffold1057-abinit-gene-2.10, maker-scaffold3285-snap-gene-0.35, maker-scaffold1137-snap-gene-1.29, maker-scaffold585-augustus-gene-0.35, augustus_masked-scaffold3982-abinit-gene-0.5, maker-scaffold5062-snap-gene-1.28, maker-scaffold3455-augustus-gene-0.32, maker-scaffold4452-augustus-gene-1.42, maker-scaffold4284-snap-gene-1.46,
maker-scaffold5246-snap-gene-1.5, maker-scaffold17001-augustus-gene-0.16, snap_masked-scaffold9918-abinit-gene-0.14, maker-scaffold12652-snap-gene-0.16, maker-scaffold7713-augustus-gene-0.22, augustus_masked-scaffold756-abinit-gene-1.7, maker-scaffold3159-augustus-gene-2.19, snap_masked-scaffold2428-abinit-gene-1.16, augustus_masked-scaffold10402-abinit-gene-0.1, maker-scaffold1039-snap-gene-3.61, maker-scaffold6183-augustus-gene-0.16, snap_masked-scaffold904-abinit-gene-0.13, maker-scaffold3548-augustus-gene-3.40, maker-scaffold8891-augustus-gene-1.28, maker-scaffold3312-snap-gene-0.31, maker-scaffold1292-augustus-gene-2.17, snap_masked-scaffold1813-abinit-gene-0.12, maker-scaffold3247-augustus-gene-0.30, maker-scaffold1663-augustus-gene-0.25, maker-scaffold204-snap-gene-0.55, snap_masked-scaffold2613-abinit-gene-0.8, maker-scaffold1069-snap-gene-0.27, snap_masked-scaffold90-abinit-gene-0.33, maker-scaffold6231-snap-gene-0.34, snap_masked-scaffold1913-abinit-gene-1.31,
maker-scaffold3228-augustus-gene-0.16, maker-scaffold2045-snap-gene-2.66, augustus_masked-scaffold843-abinit-gene-0.5, maker-scaffold4270-snap-gene-0.29, maker-scaffold11778-augustus-gene-0.18, maker-scaffold5700-snap-gene-0.22, snap_masked-scaffold1109-abinit-gene-0.21, maker-scaffold1137-snap-gene-0.37, augustus_masked-scaffold3524-abinit-gene-1.1, maker-scaffold1231-augustus-gene-0.32, maker-scaffold4627-augustus-gene-0.35, maker-scaffold22-snap-gene-1.24, maker-scaffold610-augustus-gene-2.54, augustus_masked-scaffold682-abinit-gene-0.2, maker-scaffold1859-snap-gene-1.48, augustus_masked-scaffold4911-abinit-gene-0.5, augustus_masked-scaffold9734-abinit-gene-0.1, maker-scaffold5490-augustus-gene-0.33, maker-scaffold5682-snap-gene-0.50, maker-scaffold1976-augustus-gene-1.31, maker-scaffold3542-augustus-gene-0.21, maker-scaffold10869-augustus-gene-0.28, snap_masked-scaffold12897-abinit-gene-0.9, maker-scaffold1609-augustus-gene-0.27, maker-scaffold2300-augustus-gene-0.43,
maker-scaffold624-snap-gene-1.40, maker-scaffold6642-augustus-gene-0.29, maker-scaffold3757-snap-gene-0.17, maker-scaffold90-augustus-gene-1.45, maker-scaffold2940-snap-gene-0.40, maker-scaffold4197-augustus-gene-0.14, snap_masked-scaffold157-abinit-gene-0.5, snap_masked-scaffold83-abinit-gene-0.23, augustus_masked-scaffold1016-abinit-gene-0.6, snap_masked-scaffold2727-abinit-gene-1.7, snap_masked-scaffold10839-abinit-gene-0.15, maker-scaffold9978-snap-gene-0.49, snap_masked-scaffold1281-abinit-gene-1.33, maker-scaffold3685-augustus-gene-0.26, maker-scaffold2795-snap-gene-0.18, maker-scaffold1984-snap-gene-1.27, maker-scaffold9617-snap-gene-0.16, snap_masked-scaffold3270-abinit-gene-0.17, maker-scaffold7116-augustus-gene-0.22, maker-scaffold6552-augustus-gene-0.31, maker-scaffold8095-snap-gene-0.48, maker-scaffold12589-augustus-gene-0.8, maker-scaffold1083-snap-gene-1.47, maker-scaffold13011-augustus-gene-0.12, maker-scaffold271-augustus-gene-0.29,
snap_masked-scaffold4895-abinit-gene-1.15, maker-scaffold2133-snap-gene-0.30, maker-scaffold7608-snap-gene-0.37, maker-scaffold8320-augustus-gene-0.5, maker-scaffold7073-snap-gene-1.18, snap_masked-scaffold306-abinit-gene-2.11, maker-scaffold1044-snap-gene-0.43, maker-scaffold2598-snap-gene-1.26, snap_masked-scaffold3223-abinit-gene-0.18, maker-scaffold1787-augustus-gene-0.21, maker-scaffold2021-snap-gene-0.33, maker-scaffold636-snap-gene-2.28, maker-scaffold7924-snap-gene-0.43, maker-scaffold1166-augustus-gene-0.38, augustus_masked-scaffold722-abinit-gene-0.6, augustus_masked-scaffold804-abinit-gene-0.4, maker-scaffold4451-augustus-gene-0.18, maker-scaffold2938-snap-gene-2.18, maker-scaffold8819-snap-gene-0.22, maker-scaffold1856-augustus-gene-0.16, maker-scaffold610-augustus-gene-1.39, maker-scaffold2724-snap-gene-0.49, maker-scaffold6749-augustus-gene-0.24, maker-scaffold1849-snap-gene-1.52, maker-scaffold6517-augustus-gene-1.15,
maker-scaffold7165-augustus-gene-0.28, maker-scaffold8859-augustus-gene-1.21, snap_masked-scaffold7458-abinit-gene-0.12, maker-scaffold7214-snap-gene-0.23, augustus_masked-scaffold2401-abinit-gene-0.1, maker-scaffold3210-augustus-gene-0.31, maker-scaffold3824-augustus-gene-0.12, maker-scaffold493-augustus-gene-2.18, snap_masked-scaffold605-abinit-gene-0.22, maker-scaffold6167-augustus-gene-1.22, maker-scaffold434-augustus-gene-0.27, augustus_masked-scaffold3014-abinit-gene-0.1, augustus_masked-scaffold2779-abinit-gene-0.3, maker-scaffold2739-augustus-gene-1.27, maker-scaffold13941-augustus-gene-0.21, maker-scaffold7009-augustus-gene-1.34, maker-scaffold3267-augustus-gene-2.38, maker-scaffold7598-snap-gene-0.37, maker-scaffold1980-snap-gene-1.37, maker-scaffold2352-snap-gene-0.28, maker-scaffold1051-augustus-gene-0.55, maker-scaffold3705-augustus-gene-3.40, maker-scaffold2381-augustus-gene-0.36, maker-scaffold2729-snap-gene-0.44, maker-scaffold1892-augustus-gene-2.10,
snap_masked-scaffold99-abinit-gene-1.14, maker-scaffold4983-snap-gene-0.34, snap_masked-scaffold5865-abinit-gene-0.19, maker-scaffold14278-augustus-gene-0.14, maker-scaffold556-snap-gene-0.44, snap_masked-scaffold3715-abinit-gene-0.20, maker-scaffold2840-snap-gene-1.54, maker-scaffold5799-augustus-gene-0.24, maker-scaffold756-augustus-gene-1.42, maker-scaffold1596-snap-gene-2.42, maker-scaffold4696-augustus-gene-0.29, maker-scaffold293-snap-gene-0.53, maker-scaffold3392-snap-gene-0.75, maker-scaffold8224-augustus-gene-0.16, maker-scaffold10775-augustus-gene-0.4, maker-scaffold883-snap-gene-0.25, snap_masked-scaffold11014-abinit-gene-0.5, maker-scaffold3395-augustus-gene-0.24, augustus_masked-scaffold3674-abinit-gene-0.11, snap_masked-scaffold6126-abinit-gene-1.5, maker-scaffold613-snap-gene-0.40, augustus_masked-scaffold1314-abinit-gene-4.10, snap_masked-scaffold2176-abinit-gene-0.11, maker-scaffold6847-snap-gene-0.63, maker-scaffold214-augustus-gene-0.35,
maker-scaffold4494-snap-gene-0.15, maker-scaffold846-augustus-gene-0.24, snap_masked-scaffold5893-abinit-gene-0.8, maker-scaffold14433-snap-gene-0.18, maker-scaffold3538-augustus-gene-0.30, maker-scaffold370-snap-gene-2.45, maker-scaffold5530-augustus-gene-1.30, maker-scaffold9213-snap-gene-0.29, maker-scaffold1073-augustus-gene-1.36, maker-scaffold1118-augustus-gene-0.37, maker-scaffold3346-snap-gene-0.28, maker-scaffold5831-snap-gene-0.51, maker-scaffold525-snap-gene-2.32, maker-scaffold1909-snap-gene-0.25, maker-scaffold6361-snap-gene-1.8, snap_masked-scaffold131-abinit-gene-0.11, maker-scaffold6023-snap-gene-0.46, maker-scaffold2042-snap-gene-2.45, maker-scaffold1575-snap-gene-0.25, maker-scaffold2678-snap-gene-2.33, maker-scaffold3060-snap-gene-0.41, maker-scaffold5854-snap-gene-0.51, snap_masked-scaffold12082-abinit-gene-0.26, maker-scaffold10974-augustus-gene-0.22, maker-scaffold119-snap-gene-1.47,
maker-scaffold1906-snap-gene-3.39, snap_masked-scaffold2727-abinit-gene-0.12, snap_masked-scaffold10783-abinit-gene-0.8, maker-scaffold2428-augustus-gene-1.27, maker-scaffold1073-augustus-gene-1.38, maker-scaffold1617-snap-gene-1.6, maker-scaffold1069-snap-gene-0.26, maker-scaffold8601-snap-gene-0.44, maker-scaffold3423-snap-gene-0.46, maker-scaffold11261-augustus-gene-0.17, maker-scaffold5033-snap-gene-0.20, maker-scaffold10372-augustus-gene-0.17, maker-scaffold1325-augustus-gene-0.28, maker-scaffold4-snap-gene-0.21, maker-scaffold556-snap-gene-0.39, maker-scaffold16328-snap-gene-0.10, snap_masked-scaffold226-abinit-gene-0.18, snap_masked-scaffold1142-abinit-gene-1.20, maker-scaffold2838-augustus-gene-0.31, augustus_masked-scaffold3116-abinit-gene-0.3, maker-scaffold11639-augustus-gene-0.46, maker-scaffold2600-snap-gene-2.39, maker-scaffold204-augustus-gene-1.23, maker-scaffold5283-snap-gene-0.46, maker-scaffold4976-snap-gene-0.21,
maker-scaffold8123-snap-gene-0.46, maker-scaffold105-augustus-gene-5.54, maker-scaffold4944-augustus-gene-2.29, maker-scaffold2447-snap-gene-0.40, maker-scaffold781-snap-gene-4.60, snap_masked-scaffold7707-abinit-gene-1.10, maker-scaffold75-snap-gene-2.18, maker-scaffold3628-snap-gene-0.39, maker-scaffold153-augustus-gene-0.17, maker-scaffold4792-augustus-gene-1.10, maker-scaffold10318-augustus-gene-0.21, augustus_masked-scaffold1418-abinit-gene-1.3, maker-scaffold80-snap-gene-0.32, snap_masked-scaffold3223-abinit-gene-2.41, snap_masked-scaffold547-abinit-gene-0.14, maker-scaffold2958-augustus-gene-1.25, maker-scaffold3407-snap-gene-0.8, maker-scaffold2264-augustus-gene-0.40, augustus_masked-scaffold9016-abinit-gene-0.0, maker-scaffold713-snap-gene-1.14, snap_masked-scaffold12125-abinit-gene-0.6, maker-scaffold2788-snap-gene-3.50, snap_masked-scaffold1951-abinit-gene-1.8, maker-scaffold3553-augustus-gene-0.18, maker-scaffold6101-augustus-gene-1.27,
augustus_masked-scaffold1387-abinit-gene-0.7, maker-scaffold2914-snap-gene-1.60, snap_masked-scaffold1533-abinit-gene-0.15, maker-scaffold2268-augustus-gene-0.8, maker-scaffold4880-snap-gene-0.18, maker-scaffold2940-snap-gene-1.20, maker-scaffold1372-augustus-gene-0.30, maker-scaffold6042-snap-gene-0.51, snap_masked-scaffold3560-abinit-gene-0.24, maker-scaffold6081-snap-gene-1.31, maker-scaffold6153-snap-gene-0.46, maker-scaffold5626-augustus-gene-0.11, maker-scaffold4011-snap-gene-1.46, augustus_masked-scaffold4627-abinit-gene-2.8, maker-scaffold6111-snap-gene-0.12, maker-scaffold5889-augustus-gene-0.28, snap_masked-scaffold696-abinit-gene-0.19, maker-scaffold7884-snap-gene-0.36, maker-scaffold2944-snap-gene-0.35, maker-scaffold4209-snap-gene-0.19, maker-scaffold4157-snap-gene-0.27, maker-scaffold4380-augustus-gene-2.27, maker-scaffold686-augustus-gene-0.49, augustus_masked-scaffold411-abinit-gene-0.4, maker-scaffold3435-snap-gene-2.16,
maker-scaffold8886-snap-gene-0.27, augustus_masked-scaffold1996-abinit-gene-0.11, maker-scaffold1346-augustus-gene-2.41, maker-scaffold51-snap-gene-1.61, maker-scaffold2360-augustus-gene-1.44, maker-scaffold15428-snap-gene-0.11, maker-scaffold2344-augustus-gene-0.20, maker-scaffold2267-augustus-gene-1.22, maker-scaffold2261-augustus-gene-0.40, augustus_masked-scaffold6062-abinit-gene-1.6, maker-scaffold8859-augustus-gene-1.23, maker-scaffold3706-snap-gene-0.36, maker-scaffold3196-augustus-gene-2.28, maker-scaffold2703-snap-gene-0.43, maker-scaffold904-augustus-gene-0.33, maker-scaffold2271-snap-gene-0.7, maker-scaffold8249-snap-gene-0.23, maker-scaffold10775-snap-gene-0.7, snap_masked-scaffold17555-abinit-gene-0.14, maker-scaffold1994-snap-gene-0.40, maker-scaffold4798-augustus-gene-0.31, augustus_masked-scaffold284-abinit-gene-0.9, maker-scaffold5081-augustus-gene-0.35, maker-scaffold4393-snap-gene-0.27, maker-scaffold1753-augustus-gene-0.32,
maker-scaffold4018-augustus-gene-0.10, maker-scaffold7034-snap-gene-2.15, maker-scaffold37-augustus-gene-0.30, maker-scaffold3560-augustus-gene-0.43, maker-scaffold2834-snap-gene-0.29, maker-scaffold5437-snap-gene-0.23, augustus_masked-scaffold4003-abinit-gene-0.6, maker-scaffold10559-snap-gene-0.36, snap_masked-scaffold3213-abinit-gene-1.34, augustus_masked-scaffold2280-abinit-gene-0.4, maker-scaffold6766-snap-gene-0.27, maker-scaffold6062-augustus-gene-1.23, snap_masked-scaffold4525-abinit-gene-1.9, maker-scaffold1135-snap-gene-1.21, maker-scaffold746-snap-gene-0.53, maker-scaffold768-augustus-gene-1.23, maker-scaffold805-snap-gene-0.54, maker-scaffold1345-snap-gene-0.50, maker-scaffold661-snap-gene-1.52, augustus_masked-scaffold4952-abinit-gene-0.3, maker-scaffold1098-augustus-gene-2.47, maker-scaffold48-augustus-gene-1.40, maker-scaffold17126-augustus-gene-0.10, maker-scaffold48-snap-gene-0.37, maker-scaffold367-snap-gene-0.38,
maker-scaffold3430-augustus-gene-1.46, maker-scaffold2028-augustus-gene-1.31, maker-scaffold138-augustus-gene-0.45, maker-scaffold630-snap-gene-2.41, maker-scaffold2152-snap-gene-0.30, augustus_masked-scaffold958-abinit-gene-0.5, maker-scaffold6138-augustus-gene-0.8, maker-scaffold13239-augustus-gene-0.25, maker-scaffold6369-snap-gene-0.27, maker-scaffold3818-snap-gene-1.31, maker-scaffold1084-augustus-gene-1.31, maker-scaffold7126-snap-gene-0.52, maker-scaffold3911-snap-gene-0.28, maker-scaffold4566-snap-gene-1.34, maker-scaffold4798-augustus-gene-2.51, maker-scaffold578-augustus-gene-1.29, maker-scaffold11060-snap-gene-0.38, maker-scaffold4690-snap-gene-0.45, maker-scaffold4852-augustus-gene-0.16, maker-scaffold5202-augustus-gene-0.43, maker-scaffold3788-augustus-gene-0.32, maker-scaffold520-augustus-gene-0.24, maker-scaffold3255-snap-gene-0.43, maker-scaffold5572-snap-gene-0.35, maker-scaffold815-snap-gene-1.48,
maker-scaffold4619-snap-gene-0.5, maker-scaffold5534-augustus-gene-1.32, maker-scaffold6798-snap-gene-0.10, maker-scaffold793-augustus-gene-0.23, maker-scaffold409-snap-gene-2.70, augustus_masked-scaffold324-abinit-gene-2.6, maker-scaffold1872-snap-gene-1.34, maker-scaffold7085-snap-gene-0.55, maker-scaffold8603-snap-gene-0.30, maker-scaffold3217-snap-gene-0.34, maker-scaffold2491-augustus-gene-0.33, snap_masked-scaffold3334-abinit-gene-0.12, maker-scaffold9774-augustus-gene-0.18, maker-scaffold5680-augustus-gene-0.12, snap_masked-scaffold3701-abinit-gene-0.22, maker-scaffold4640-augustus-gene-0.20, maker-scaffold2025-augustus-gene-3.34, maker-scaffold51-augustus-gene-2.27, snap_masked-scaffold4-abinit-gene-1.13, maker-scaffold5635-augustus-gene-1.19, maker-scaffold9522-snap-gene-0.8, augustus_masked-scaffold494-abinit-gene-0.7, maker-scaffold722-snap-gene-4.44, maker-scaffold3108-augustus-gene-0.34, maker-scaffold8549-augustus-gene-0.34,
maker-scaffold8615-augustus-gene-0.6, maker-scaffold3668-augustus-gene-1.46, maker-scaffold1138-snap-gene-1.43, maker-scaffold1662-snap-gene-0.39, maker-scaffold13416-augustus-gene-0.7, maker-scaffold1313-augustus-gene-1.31, maker-scaffold558-snap-gene-0.26, snap_masked-scaffold502-abinit-gene-0.17, maker-scaffold1280-augustus-gene-1.38, maker-scaffold409-snap-gene-2.69, maker-scaffold562-snap-gene-2.37, maker-scaffold105-augustus-gene-4.51, maker-scaffold7419-augustus-gene-1.10, snap_masked-scaffold2452-abinit-gene-2.20, maker-scaffold722-snap-gene-2.41, maker-scaffold1147-augustus-gene-0.20, maker-scaffold10091-snap-gene-0.25, maker-scaffold4992-snap-gene-1.21, maker-scaffold575-snap-gene-0.25, maker-scaffold2390-augustus-gene-0.17, maker-scaffold5445-augustus-gene-1.27, augustus_masked-scaffold13666-abinit-gene-0.12, maker-scaffold6048-augustus-gene-1.36, maker-scaffold1282-augustus-gene-0.24, maker-scaffold2824-snap-gene-0.17,
maker-scaffold3465-snap-gene-0.26, maker-scaffold5358-snap-gene-1.8, maker-scaffold4967-snap-gene-1.27, augustus_masked-scaffold6015-abinit-gene-0.4, snap_masked-scaffold1275-abinit-gene-0.10, maker-scaffold5929-snap-gene-0.36, snap_masked-scaffold5751-abinit-gene-0.18, maker-scaffold12892-snap-gene-0.41, maker-scaffold5164-snap-gene-0.64, maker-scaffold2811-snap-gene-0.34, maker-scaffold10065-snap-gene-0.17, augustus_masked-scaffold82-abinit-gene-1.4, maker-scaffold127-snap-gene-0.20, maker-scaffold3628-augustus-gene-1.27, maker-scaffold4970-snap-gene-0.43, maker-scaffold4566-snap-gene-0.43, maker-scaffold116-snap-gene-1.29, maker-scaffold14988-snap-gene-0.25, maker-scaffold667-augustus-gene-0.27, maker-scaffold45-snap-gene-0.22, augustus_masked-scaffold4687-abinit-gene-1.13, maker-scaffold7005-augustus-gene-1.10, maker-scaffold4987-augustus-gene-0.28, maker-scaffold1658-augustus-gene-0.43, maker-scaffold5160-augustus-gene-0.29

Regulon: maker-scaffold6041-augustus-gene-0.16 targets
